Organism: Micromonas commoda
Source: MapMan bin assignment (PLAZA 5.0)

Genes assigned to this bin (1):
- MCO01G637

MapMan bin: Protein biosynthesis > ribosome biogenesis > large ribosomal subunit (LSU) > LSU proteome > component RPL15
Identifier: 17.1.2.1.16
Parent bin: Protein biosynthesis > ribosome biogenesis > large ribosomal subunit (LSU) > LSU proteome
